MapMan bin: RNA processing > RNA modification > dihydrouridylation
Species: Davidia involucrata
Database: MapMan bin assignment (PLAZA 5.0)
Identifier: 16.5.4
Parent bin: RNA processing > RNA modification
Child terms with annotated genes: RNA processing > RNA modification > dihydrouridylation > tRNA dihydrouridine synthase (6)

RNA processing > RNA modification > dihydrouridylation > tRNA dihydrouridine synthase (6):
- Dinv09346
- Dinv23446
- Dinv26852
- Dinv26994
- Dinv30022
- Dinv36989
